One subsystem of EMBL GEMs Actinocatenispora sera NRRL B 24477, a genome-scale metabolic model of Actinocatenispora sera NRRL B 24477: 3 reactions and 2 genes.
The model file names no subsystems; reactions are grouped by the subsystem or pathway that their identifiers have in BiGG, VMH, KEGG or MetaCyc, so a group may be only a fragment of its pathway.

1. DCTP deaminase, EC 3.5.4.13
   CTP + H+ + H2O => Ammonium + UTP  (cytosol)
   Genes: WP_030449231.1

2. ITP:cytidine 5'-phosphotransferase, EC 2.7.1.48
   Cytidine + ITP => CMP + H+ + IDP  (cytosol)
   Genes: WP_030447161.1

3. Uridine kinase (ITP:Uridine), EC 2.7.1.48
   ITP + Uridine => H+ + IDP + UMP  (cytosol)
   Genes: WP_030447161.1

Subsystem: Pyrimidine metabolism